Organism: Halopseudomonas salegens. Proteins placed by automatic annotation (unreviewed entries).

Member: pyruvate, water dikinase (EC 2.7.9.2). Genes: SAMN05216210_1305 (A0A1H2F6N0)
  pyruvate + ATP + H2O = phosphoenolpyruvate + AMP + phosphate + 2 H(+) [RHEA:11364]
Member: glucose-6-phosphate isomerase (EC 5.3.1.9). Genes: pgi (SAMN05216210_1626, A0A1H2FLK8)
  alpha-D-glucose 6-phosphate = beta-D-fructose 6-phosphate [RHEA:11816]
Member: triose-phosphate isomerase (EC 5.3.1.1). Genes: tpiA (SAMN05216210_3497, A0A1H2I2V6)
  D-glyceraldehyde 3-phosphate = dihydroxyacetone phosphate [RHEA:18585]
Member: phosphoenolpyruvate carboxykinase (ATP) (EC 4.1.1.49). Genes: pckA (SAMN05216210_2655, A0A1H2GYX9)
  oxaloacetate + ATP = phosphoenolpyruvate + ADP + CO2 [RHEA:18617]

Pathway: gluconeogenesis (carbohydrate biosynthesis) in Halopseudomonas salegens.
